CTP biosynthesis via salvage pathway in Tenacibaculum gallaicum

Class: Pyrimidine metabolism. Proteins placed by automatic annotation (unreviewed entries).

Sub-pathway: CTP from cytidine
Step 1 of 3: uridine/cytidine kinase (EC 2.7.1.48). Genes: C7448_10952 (A0A3E0HHE9)
  cytidine + ATP = CMP + ADP + H(+) [RHEA:24674]
  uridine + ATP = UMP + ADP + H(+) [RHEA:16825]
